Organism: Jiella pacifica. Proteins placed by automatic annotation (unreviewed entries).

Member: magnesium chelatase (EC 6.6.1.1). Genes: bchI (GTK09_15285, A0A6N9T336)
  protoporphyrin IX + Mg(2+) + ATP + H2O = Mg-protoporphyrin IX + ADP + phosphate + 3 H(+) [RHEA:13961]
Other members. Genes: bchZ (GTK09_15235, A0A6N9T327), bchY (GTK09_15240, A0A6N9TA40)

Pathway: bacteriochlorophyll biosynthesis (porphyrin-containing compound metabolism) in Jiella pacifica.
